Organism: Aegilops tauschii
Source: MapMan bin assignment (PLAZA 5.0)

Genes assigned to this bin (1):
- AET5Gv20422000

MapMan bin: RNA processing > pre-mRNA splicing > U2-type-intron-specific major spliceosome > U4/U6 U5 small nuclear ribonucleoprotein particle (snRNP) > protein factor (PRPF3)
Identifier: 16.2.1.5.3
Parent bin: RNA processing > pre-mRNA splicing > U2-type-intron-specific major spliceosome > U4/U6 U5 small nuclear ribonucleoprotein particle (snRNP)
